Purine nucleoside salvage in Drosophila mauritiana

Class: Purine metabolism. Proteins placed by automatic annotation (unreviewed entries).

Member: purine-nucleoside phosphorylase (EC 2.4.2.1). Genes: LOC117141993 (A0A6P8JXN6)
  guanosine + phosphate = alpha-D-ribose 1-phosphate + guanine [RHEA:13233]
  inosine + phosphate = alpha-D-ribose 1-phosphate + hypoxanthine [RHEA:27646]
  2'-deoxyguanosine + phosphate = 2-deoxy-alpha-D-ribose 1-phosphate + guanine [RHEA:27738]
  2'-deoxyinosine + phosphate = 2-deoxy-alpha-D-ribose 1-phosphate + hypoxanthine [RHEA:27750]
Member: purine-nucleoside phosphorylase (EC 2.4.2.1). Genes: LOC117136418 (A0A6P8JK47), LOC117141993 (A0A6P8JZA3)
  guanosine + phosphate = alpha-D-ribose 1-phosphate + guanine [RHEA:13233]
  inosine + phosphate = alpha-D-ribose 1-phosphate + hypoxanthine [RHEA:27646]
  2'-deoxyinosine + phosphate = 2-deoxy-alpha-D-ribose 1-phosphate + hypoxanthine [RHEA:27750]
  2'-deoxyguanosine + phosphate = 2-deoxy-alpha-D-ribose 1-phosphate + guanine [RHEA:27738]
Member: purine-nucleoside phosphorylase (EC 2.4.2.1). Genes: LOC117143210 (A0A6P8K4J6)
  a purine D-ribonucleoside + phosphate = a purine nucleobase + alpha-D-ribose 1-phosphate [RHEA:19805]
Member: purine-nucleoside phosphorylase (EC 2.4.2.1). Genes: LOC117141993 (A0A6P8KC27)
  inosine + phosphate = alpha-D-ribose 1-phosphate + hypoxanthine [RHEA:27646]
  guanosine + phosphate = alpha-D-ribose 1-phosphate + guanine [RHEA:13233]
  2'-deoxyguanosine + phosphate = 2-deoxy-alpha-D-ribose 1-phosphate + guanine [RHEA:27738]
  2'-deoxyinosine + phosphate = 2-deoxy-alpha-D-ribose 1-phosphate + hypoxanthine [RHEA:27750]
